Photosynthesis > photophosphorylation > chlororespiration > NADH dehydrogenase-like (NDH) complex > assembly and maintenance > assembly factor (CRR6)
Oryza alta, MapMan bin assignment (PLAZA 5.0)

Identifier: 1.1.8.1.6.5
Parent bin: Photosynthesis > photophosphorylation > chlororespiration > NADH dehydrogenase-like (NDH) complex > assembly and maintenance

Genes assigned to this bin (2):
- GWHGAZTO046865
- GWHGAZTO093695
